A KEGG organism pathway
Organism: Nitratidesulfovibrio liaohensis (Prokaryotes > Bacteria > Thermodesulfobacteriota > Nitratidesulfovibrio)
Derived from the reference map by orthology, which does not show that the pathway is active here.
Only part of this genome's gene assignments is listed here.

## Reaction sequence 1 (genes listed for only part of it)
(1) Chorismate => 3-[(1-Carboxyvinyl)oxy]benzoate. Chorismate <=> 3-[(1-Carboxyvinyl)oxy]benzoate + H2O (R10666, EC 4.2.1.151). Catalysed by chorismate dehydratase: KPS_001464.
(2) 3-[(1-Carboxyvinyl)oxy]benzoate => 6-Amino-6-deoxyfutalosine. S-Adenosyl-L-methionine + 3-[(1-Carboxyvinyl)oxy]benzoate + H2O <=> 6-Amino-6-deoxyfutalosine + L-Methionine + HCO3- (R10667, EC 2.5.1.120). Catalysed by aminodeoxyfutalosine synthase: mqnE (KPS_001462).
(3) 6-Amino-6-deoxyfutalosine => Futalosine. Reaction R10695.
(4) Futalosine => Dehypoxanthine futalosine. Futalosine + H2O <=> Dehypoxanthine futalosine + Hypoxanthine (R08587, EC 3.2.2.26). Catalysed by futalosine hydrolase: mqnB (KPS_002898).
(5) Dehypoxanthine futalosine => Cyclic dehypoxanthine futalosine. Dehypoxanthine futalosine + S-Adenosyl-L-methionine <=> Cyclic dehypoxanthine futalosine + 5'-Deoxyadenosine + L-Methionine (R08588, EC 1.21.98.1). Catalysed by cyclic dehypoxanthinyl futalosine synthase: mqnC (KPS_001463).
(6) Cyclic dehypoxanthine futalosine => 1,4-Dihydroxy-6-naphthoate. Cyclic dehypoxanthine futalosine <=> 1,4-Dihydroxy-6-naphthoate + Glycerone (R08589, EC 4.1.99.29). Catalysed by 5,8-dihydroxy-2-naphthoate synthase: KPS_001461.

## Further reactions
4-Hydroxybenzoate + all-trans-Polyprenyl diphosphate => 4-Hydroxy-3-polyprenylbenzoate. all-trans-Polyprenyl diphosphate + 4-Hydroxybenzoate <=> 4-Hydroxy-3-polyprenylbenzoate + Diphosphate (R05000, EC 2.5.1.39). Catalysed by 4-hydroxybenzoate polyprenyltransferase: ubiA (KPS_001616).
2-Methoxy-6-all-trans-polyprenyl-1,4-benzoquinol => 5-Methoxy-2-methyl-3-(all-trans-polyprenyl)benzene-1,4-diol. S-Adenosyl-L-methionine + 2-Methoxy-6-all-trans-polyprenyl-1,4-benzoquinol <=> S-Adenosyl-L-homocysteine + 5-Methoxy-2-methyl-3-(all-trans-polyprenyl)benzene-1,4-diol (R09737, EC 2.1.1.201). Catalysed by demethylmenaquinone methyltransferase / 2-methoxy-6-polyprenyl-1,4-benzoquinol methylase: KPS_002903.
Demethylmenaquinol => Menaquinol. Demethylmenaquinol + S-Adenosyl-L-methionine <=> Menaquinol + S-Adenosyl-L-homocysteine (R09736, EC 2.1.1.163). Catalysed by demethylmenaquinone methyltransferase / 2-methoxy-6-polyprenyl-1,4-benzoquinol methylase: KPS_002903.
4-Hydroxy-3-polyprenylbenzoate => 2-Polyprenylphenol. 2-Polyprenylphenol + CO2 <=> 4-Hydroxy-3-polyprenylbenzoate (R04985, EC 4.1.1.98). Catalysed by 4-hydroxy-3-polyprenylbenzoate decarboxylase: KPS_003630; flavin prenyltransferase: KPS_002370.
2-Polyprenyl-6-methoxy-1,4-benzoquinone + S-Adenosyl-L-methionine <=> 2-Polyprenyl-3-methyl-6-methoxy-1,4-benzoquinone + S-Adenosyl-L-homocysteine (R08774). Catalysed by demethylmenaquinone methyltransferase / 2-methoxy-6-polyprenyl-1,4-benzoquinol methylase: KPS_002903.

The pathway described above: Ubiquinone and other terpenoid-quinone biosynthesis - Nitratidesulfovibrio liaohensis
KEGG pathway clih00130
Class: Metabolism > Metabolism of cofactors and vitamins
